Thiamine biosynthesis in Algoriphagus sanaruensis M8-2

Genome GCF_001593605.1 (Bacteroidota); 1 of 11 orthologous groups present.

- ThiL, Thiamine monophosphate kinase (COG0611; EC 2.7.4.16): AO498_RS07750 (WP_067545586.1, 342 aa)
  thiamine phosphate + ATP = thiamine diphosphate + ADP
Not found in this genome: ThiC (COG0422), ThiD (COG0351), ThiS (COG2104), ThiE (COG0352), ThiI (COG0301), ThiG (COG2022), ThiH (COG1060), ThiM (COG2145), ThiN (COG1564), ThiR (COG1992)
